A KEGG organism pathway
Organism: Hymenobacter tibetensis (Prokaryotes > Bacteria > Bacteroidota > Hymenobacter)
Projected from a reference pathway through KEGG orthologs, so not all of it need apply to this organism.

Reactions
Palmitoyl-CoA => Hexadecanoic acid. Palmitoyl-CoA + H2O <=> CoA + Hexadecanoic acid (R01274, EC 3.1.2.2, 3.1.2.-). Catalysed by acyl-CoA thioesterase I: MTX78_11340, MTX78_22960.
Octadecanoyl-[acyl-carrier protein] => Oleoyl-[acyl-carrier protein]. Octadecanoyl-[acyl-carrier protein] + 2 Reduced ferredoxin + Oxygen + 2 H+ <=> Oleoyl-[acyl-carrier protein] + 2 Oxidized ferredoxin + 2 H2O (R03370, EC 1.14.19.2). Catalysed by acyl-[acyl-carrier protein] desaturase: MTX78_09975.
Stearoyl-CoA => Oleoyl-CoA. Stearoyl-CoA + 2 Ferrocytochrome b5 + Oxygen + 2 H+ <=> Oleoyl-CoA + 2 Ferricytochrome b5 + 2 H2O (R02222, EC 1.14.19.1). Catalysed by stearoyl-CoA desaturase (Delta-9 desaturase): MTX78_17850.
Palmitoyl-CoA => Palmitoleoyl-CoA. Palmitoyl-CoA + 2 Ferrocytochrome b5 + Oxygen + 2 H+ <=> Palmitoleoyl-CoA + 2 Ferricytochrome b5 + 2 H2O (R12173, EC 1.14.19.1). Catalysed by stearoyl-CoA desaturase (Delta-9 desaturase): MTX78_17850.

This pathway is Biosynthesis of unsaturated fatty acids - Hymenobacter tibetensis.
KEGG pathway htb01040
Class: Metabolism > Lipid metabolism
